A KEGG organism pathway
Organism: Acinetobacter bereziniae (Prokaryotes > Bacteria > other Gammaproteobacteria > Acinetobacter)
Genes are placed on KEGG's reference pathway by orthology. The organism may not use every step.

Genes:
- BSR55_19215: D-alanine--D-alanine ligase A [K01921; EC 6.3.2.4]
- BSR55_20360: D-alanine--D-alanine ligase [K01921; EC 6.3.2.4]
- BSR55_12915: alanine racemase [K01775; EC 5.1.1.1]
- BSR55_17235: alanine racemase [K01775; EC 5.1.1.1]
- BSR55_01610: UDP-N-acetylmuramoyl-tripeptide--D-alanyl-D-alanine ligase [K01929; EC 6.3.2.10]
- BSR55_01615: phospho-N-acetylmuramoyl-pentapeptide-transferase [K01000; EC 2.7.8.13]
- BSR55_20370: undecaprenyldiphospho-muramoylpentapeptide beta-N-acetylglucosaminyltransferase [K02563; EC 2.4.1.227]
- BSR55_20390: vancomycin resistance protein [K18346]

This pathway is Vancomycin resistance - Acinetobacter bereziniae.
KEGG pathway aber01502
Class: Human Diseases > Drug resistance: antimicrobial
